# Nitrogen metabolism - Fusarium poae
KEGG pathway fpoa00910
Organism: Fusarium poae (Eukaryotes > Fungi > Ascomycetes > Sordariomycetes)
Genes are placed on KEGG's reference pathway by orthology. The organism may not use every step.
Class: Metabolism > Energy metabolism

Assimilatory nitrate reduction, nitrate => ammonia (module M00531, complete in this genome)
1) Nitrate => Nitrite. Nitrite + NAD+ + H2O <=> Nitrate + NADH + H+ (R00794, EC 1.7.1.1, 1.7.1.2). Catalysed by nitrate reductase (NAD(P)H): FPOAC1_002064. Alternatively: Nitrite + NADP+ + H2O <=> Nitrate + NADPH + H+ (R00796, EC 1.7.1.2, 1.7.1.3). Catalysed by nitrate reductase (NAD(P)H): FPOAC1_002064.
2) Nitrite => Ammonia. Ammonia + 3 NAD+ + 2 H2O <=> Nitrite + 3 NADH + 3 H+ (R00787, EC 1.7.1.4). Catalysed by nitrite reductase (NAD(P)H): FPOAC1_004501. Alternatively: Ammonia + 3 NADP+ + 2 H2O <=> Nitrite + 3 NADPH + 3 H+ (R00789, EC 1.7.1.4). Catalysed by nitrite reductase (NAD(P)H): FPOAC1_004501.

Further reactions
Ammonia => L-Glutamine. ATP + L-Glutamate + Ammonia <=> ADP + Orthophosphate + L-Glutamine (R00253, EC 6.3.1.2). Catalysed by glutamine synthetase: FPOAC1_000178, GLN1 (FPOAC1_003374).
L-Glutamate <=> Ammonia. L-Glutamate + NAD+ + H2O <=> 2-Oxoglutarate + Ammonia + NADH + H+ (R00243, EC 1.4.1.2). Catalysed by glutamate dehydrogenase: GDH1 (FPOAC1_006564).
L-Glutamate <=> Ammonia. L-Glutamate + NADP+ + H2O <=> 2-Oxoglutarate + Ammonia + NADPH + H+ (R00248, EC 1.4.1.4). Catalysed by glutamate dehydrogenase (NADP+): GDH2 (FPOAC1_010949).
L-Glutamine => L-Glutamate. 2 L-Glutamate + NAD+ <=> L-Glutamine + 2-Oxoglutarate + NADH + H+ (R00093, EC 1.4.1.14). Catalysed by glutamate synthase (NADH): GLT1 (FPOAC1_001542).
CO2 => HCO3-. HCO3- + H+ <=> CO2 + H2O (R10092, EC 4.2.1.1). Catalysed by carbonic anhydrase: FPOAC1_003586, FPOAC1_005321, FPOAC1_007028; carbonic anhydrase: FPOAC1_000006.
HCO3- + Cyanate => Carbamate. Cyanate + H+ + HCO3- <=> CO2 + Carbamate (R03546, EC 4.2.1.104). Catalysed by cyanate lyase: CYN1 (FPOAC1_011252).
2-Nitropropane => Nitrite. Ethylnitronate + Oxygen + Reduced FMN <=> Acetaldehyde + Nitrite + FMN + H2O (R00025, EC 1.13.12.16). Catalysed by nitronate monooxygenase: FPOAC1_002843, FPOAC1_003149.
Formamide => Ammonia + Formate. Formamide + H2O <=> Formate + Ammonia (R00524, EC 3.5.1.49). Catalysed by formamidase: FPOAC1_012707.
Nitrile => Ammonia. Nitrile + 2 H2O <=> Carboxylate + Ammonia (R00540, EC 3.5.5.1). Catalysed by nitrilase: FPOAC1_000035, FPOAC1_001816, FPOAC1_004270, FPOAC1_010176.

Other genes on the map
FPOAC1_000436: hypothetical protein [K02575]

Modules complete in this genome
Assimilatory nitrate reduction, nitrate => ammonia (M00531)
